Histidine metabolism in Arcobacter lanthieri AF1440
Subsystem of EMBL GEMs Arcobacter lanthieri AF1440, a genome-scale metabolic model of Arcobacter lanthieri AF1440. It holds 9 reactions and 10 genes.
The model file names no subsystems; reactions are grouped by the subsystem or pathway that their identifiers have in BiGG, VMH, KEGG or MetaCyc, so a group may be only a fragment of its pathway.

1. Histidinol-phosphatase (HISTP), EC 3.1.3.15
   H2O + L-Histidinol phosphate → L-Histidinol + Phosphate  (cytosol)
   Genes: ALANTH_RS02455 or ALANTH_RS09165

2. Histidinol dehydrogenase (HISTD), EC 1.1.1.23
   H2O + L-Histidinol + 2 Nicotinamide adenine dinucleotide → 3 H+ + L-Histidine + 2 Nicotinamide adenine dinucleotide - reduced  (cytosol)
   Genes: hisD

3. Phosphoribosylpyrophosphate synthetase (PRPPS), EC 2.7.6.1
   ATP + Alpha-D-Ribose 5-phosphate ⇌ AMP + H+ + 5-Phospho-alpha-D-ribose 1-diphosphate  (cytosol)
   Genes: ALANTH_RS02600

4. ATP phosphoribosyltransferase (ATPPRT), EC 2.4.2.17
   ATP + 5-Phospho-alpha-D-ribose 1-diphosphate → Diphosphate + 1-(5-Phosphoribosyl)-ATP  (cytosol)
   Genes: hisG

5. Phosphoribosyl-ATP pyrophosphatase (PRATPP), EC 3.6.1.31
   H2O + 1-(5-Phosphoribosyl)-ATP → H+ + Diphosphate + 1-(5-Phosphoribosyl)-AMP  (cytosol)
   Genes: hisIE

6. Phosphoribosyl-AMP cyclohydrolase (PRAMPC), EC 3.5.4.19
   H2O + 1-(5-Phosphoribosyl)-AMP → 1-(5-Phosphoribosyl)-5-[(5-phosphoribosylamino)methylideneamino]imidazole-4-carboxamide  (cytosol)
   Genes: hisIE

7. 1-(5-phosphoribosyl)-5-[(5-phosphoribosylamino)methylideneamino)imidazole-4-carboxamide isomerase (PRMICI), EC 5.3.1.16
   1-(5-Phosphoribosyl)-5-[(5-phosphoribosylamino)methylideneamino]imidazole-4-carboxamide ⇌ 5-[(5-phospho-1-deoxyribulos-1-ylamino)methylideneamino]-1-(5-phosphoribosyl)imidazole-4-carboxamide  (cytosol)
   Genes: hisA

8. Imidazole-glycerol-3-phosphate synthase (IG3PS), EC 4.1.3.-
   L-Glutamine + 5-[(5-phospho-1-deoxyribulos-1-ylamino)methylideneamino]-1-(5-phosphoribosyl)imidazole-4-carboxamide → 5-Amino-1-(5-Phospho-D-ribosyl)imidazole-4-carboxamide + D-erythro-1-(Imidazol-4-yl)glycerol 3-phosphate + L-Glutamate + H+  (cytosol)
   Genes: hisF or hisH or (hisF and hisH) or (hisF and hisH)

9. Imidazoleglycerol-phosphate dehydratase (IGPDH), EC 4.2.1.19
   D-erythro-1-(Imidazol-4-yl)glycerol 3-phosphate → H2O + 3-(Imidazol-4-yl)-2-oxopropyl phosphate  (cytosol)
   Genes: hisB

Genes: hisG, hisD, ALANTH_RS02455, ALANTH_RS09165, hisF, hisH, hisB, hisIE, hisA, ALANTH_RS02600